Lysine biosynthesis in Echinicola vietnamensis DSM 17526

Genome GCF_000325705.1 (Bacteroidota); 11 of 12 orthologous groups present.

- MetL1, Aspartate kinase (COG0527; EC 2.7.2.4): ECHVI_RS05935 (WP_015265053.1, 439 aa), ECHVI_RS08960 (WP_015265648.1, 423 aa), ECHVI_RS09790 (WP_015265814.1, 815 aa)
  L-aspartate + ATP = 4-phospho-L-aspartate + ADP
- Asd, Aspartate-semialdehyde dehydrogenase (COG0136; EC 1.2.1.11): ECHVI_RS03460 (WP_015264556.1, 329 aa)
  L-aspartate 4-semialdehyde + phosphate + NADP(+) = 4-phospho-L-aspartate + NADPH + H(+)
- DapA, 4-hydroxy-tetrahydrodipicolinate synthase (COG0329; EC 4.3.3.7): ECHVI_RS04475 (WP_015264763.1, 301 aa), ECHVI_RS06215 (WP_015265111.1, 308 aa), ECHVI_RS19225 (WP_015267701.1, 303 aa), ECHVI_RS19255 (WP_015267707.1, 286 aa), ECHVI_RS21170 (WP_015268058.1, 309 aa), ECHVI_RS21995 (WP_015268211.1, 309 aa)
  L-aspartate 4-semialdehyde + pyruvate = (2S,4S)-4-hydroxy-2,3,4,5-tetrahydrodipicolinate + H2O + H(+)
- DapB, 4-hydroxy-tetrahydrodipicolinate reductase (COG0289; EC 1.17.1.8): ECHVI_RS11670 (WP_015266199.1, 240 aa)
  (1) (S)-2,3,4,5-tetrahydrodipicolinate + NAD(+) + H2O = (2S,4S)-4-hydroxy-2,3,4,5-tetrahydrodipicolinate + NADH + H(+). (2) (S)-2,3,4,5-tetrahydrodipicolinate + NADP(+) + H2O = (2S,4S)-4-hydroxy-2,3,4,5-tetrahydrodipicolinate + NADPH + H(+)
- DapD, Tetrahydrodipicolinate N-succinyltransferase (COG2171; EC 2.3.1.117): ECHVI_RS11160 (WP_015266095.1, 193 aa), ECHVI_RS17275 (WP_015267312.1, 271 aa)
  (S)-2,3,4,5-tetrahydrodipicolinate + succinyl-CoA + H2O = (S)-2-succinylamino-6-oxoheptanedioate + CoA
- AbgB, N-acetyldiaminopimelate deacetylase (COG1473; EC 3.5.1.47): ECHVI_RS01475 (WP_015264160.1, 432 aa), ECHVI_RS06980 (WP_015265256.1, 397 aa), ECHVI_RS07585 (WP_015265374.1, 377 aa), ECHVI_RS15225 (WP_157501453.1, 389 aa)
  N-acetyl-(2S,6S)-2,6-diaminopimelate + H2O = (2S,6S)-2,6-diaminopimelate + acetate
- DapF, Diaminopimelate epimerase (COG0253; EC 5.1.1.7): ECHVI_RS06995 (WP_015265259.1, 257 aa)
  (2S,6S)-2,6-diaminopimelate = meso-2,6-diaminopimelate
- LysA, Diaminopimelate decarboxylase (COG0019; EC 4.1.1.20): ECHVI_RS06305 (WP_015265130.1, 410 aa), ECHVI_RS12070 (WP_015266277.1, 462 aa)
  meso-2,6-diaminopimelate + H(+) = L-lysine + CO2
- ARO8, 2-aminoadipate aminotransferase (COG1167; EC 2.6.1.39): ECHVI_RS06715 (WP_015265207.1, 447 aa), ECHVI_RS07980 (WP_015265453.1, 474 aa), ECHVI_RS09635 (WP_015265782.1, 448 aa)
  L-2-aminoadipate + 2-oxoglutarate = 2-oxoadipate + L-glutamate
- LysX, LysW-2-aminoadipate ligase (COG0189; EC 6.3.2.43): ECHVI_RS08550 (WP_015265570.1, 302 aa)
  [amino-group carrier protein]-C-terminal-L-glutamate + L-2-aminoadipate + ATP = [amino-group carrier protein]-C-terminal-N-(1,4-dicarboxybutan-1-yl)-L-glutamine + ADP + phosphate + H(+)
- Saccharopine reductase, EC 1.5.1.10 (COG1748): ECHVI_RS08900 (WP_015265636.1, 448 aa)
Not found in this genome: Lys2b (COG3320)
